Exchange and demand reactions in synthetic bacterium JCVI-Syn3A
Subsystem of mmsyn_V5_bmb_sw_exnh3_03 (SystemsBioinformatics/ecmtool), a genome-scale metabolic model of synthetic bacterium JCVI-Syn3A. It holds 75 reactions.

Boundary reactions, cytosol, leaves the system: Biomass: total.
Boundary reactions, extracellular space, leaves the system: L-Lactate; Pyruvate; Acetate; CO2; H+; H2O; Acetaldehyde; Formate.
Boundary reactions, extracellular space, enters the system: Tetra-L-glutamate; Tetra-glycine; Tetra-L-isoleucine; Tetra-L-alanine; Tetra-L-asparagine; Tetra-L-leucine; Tetra-L-glutamine; Tetra-L-histidine; Tetra-L-lysine; Tetra-L-proline; Tetra-L-phenylalanine; Tetra-L-threonine; Tetra-L-tryptophan; Tetra-L-tyrosine; Tetra-L-valine; Tetra-L-serine; Tetra-L-methionine; Glycine; L-Alanine; L-Arginine; L-Asparagine; L-Aspartate; L-Cysteine; L-Glutamate; L-Glutamine; L-Histidine; L-Isoleucine; L-Leucine; L-Lysine; L-Methionine; L-Phenylalanine; L-Proline; L-Serine; L-Threonine; L-Tryptophan; L-Tyrosine; L-Valine; Deoxycytidine; fatty acid; 5-formyltetrahydrofolate; D-Glucose; Glycerol; Guanine; Nicotinate; Phosphate; O2; riboflavin; Uracil; Deoxyuridine; Thymidine; Adenosine; Deoxyadenosine; Guanosine; Deoxyguanosine; CoA; pyridoxal phosphate; thiamin diphosphate; cholesterol; triacylglycerol; Sodium; Potassium; Magnesium; Calcium; Chloride; spermine.
Boundary reactions, extracellular space, both ways: NH3.